Propanoate metabolism - Fastidiosipila sanguinis
KEGG pathway fsa00640
Organism: Fastidiosipila sanguinis (Prokaryotes > Bacteria > Clostridia > Fastidiosipila)
Genes are placed on KEGG's reference pathway by orthology. The organism may not use every step.
Class: Metabolism > Carbohydrate metabolism

[Reactions]
* Propanoyl phosphate <=> Propanoyl-CoA. Propanoyl-CoA + Orthophosphate <=> Propanoyl phosphate + CoA (R00921, EC 2.3.1.8). Catalysed by phosphate acetyltransferase: pta (C5Q98_04400).
* Propanoate <=> Propanoyl phosphate. ATP + Propanoate <=> ADP + Propanoyl phosphate (R01353, EC 2.7.2.1). Catalysed by acetate kinase: C5Q98_04395.
* 2-Hydroxybutanoic acid <=> 2-Oxobutanoate. 2-Hydroxybutanoic acid + NAD+ <=> 2-Oxobutanoate + NADH + H+ (R01000, EC 1.1.1.27). Catalysed by L-lactate dehydrogenase: C5Q98_05635.
* Glycerone phosphate => Methylglyoxal. Glycerone phosphate <=> Methylglyoxal + Orthophosphate (R01016, EC 4.2.3.3). Catalysed by methylglyoxal synthase: C5Q98_01890, C5Q98_03105.
* Propane-1,2-diol <=> (S)-Lactaldehyde. Propane-1,2-diol + NAD+ <=> (S)-Lactaldehyde + NADH + H+ (R02257, EC 1.1.1.77). Catalysed by lactaldehyde reductase: C5Q98_00095.
